Barhl1
Organism: Mus musculus (translated from human by orthology)
Evidence: text mining, prediction, high-throughput screens or automatic expansion of pathway diagrams; not curated as such by hand
Identifier: P63157
Protein name: BarH-like 1 homeobox protein

Text-mined or predicted regulation:
Transcription factors without a cited paper, each regulates transcription of Barhl1: Atf4, Cbx2, Pcgf2 [ReMap, DoRothEA confidence D]; Ctbp2, Suz12, Tcf12 [ENCODE-proximal]; Ctcf, E2f4, Egr1, Ets1, Sox2, Tfap2c [PAZAR, DoRothEA confidence D]